A KEGG organism pathway
Organism: Carnobacterium divergens (Prokaryotes > Bacteria > Bacilli > Carnobacterium)
Projected from a reference pathway through KEGG orthologs, so not all of it need apply to this organism.

## Reaction sequence 1 (genes listed for only part of it)
1. CO2 + D-Ribulose 1,5-bisphosphate => 3-Phospho-D-glycerate. Reaction R00024. No gene is listed for this step.
2. 3-Phospho-D-glycerate => 3-Phospho-D-glyceroyl phosphate. ATP + 3-Phospho-D-glycerate <=> ADP + 3-Phospho-D-glyceroyl phosphate (R01512, EC 2.7.2.3). Catalysed by phosphoglycerate kinase: BFC22_03845.
3. 3-Phospho-D-glyceroyl phosphate => D-Glyceraldehyde 3-phosphate. D-Glyceraldehyde 3-phosphate + Orthophosphate + NAD+ <=> 3-Phospho-D-glyceroyl phosphate + NADH + H+ (R01061, EC 1.2.1.12). Catalysed by glyceraldehyde 3-phosphate dehydrogenase (phosphorylating): BFC22_03840.
4. D-Glyceraldehyde 3-phosphate <=> Glycerone phosphate (R01015, EC 5.3.1.1). Catalysed by triosephosphate isomerase (TIM): BFC22_03850.
5. D-Glyceraldehyde 3-phosphate + Glycerone phosphate => D-Fructose 1,6-bisphosphate. D-Fructose 1,6-bisphosphate <=> Glycerone phosphate + D-Glyceraldehyde 3-phosphate (R01068, EC 4.1.2.13). Catalysed by fructose-bisphosphate aldolase, class II: BFC22_01950.
6. D-Fructose 1,6-bisphosphate => D-Fructose 6-phosphate. D-Fructose 1,6-bisphosphate + H2O <=> D-Fructose 6-phosphate + Orthophosphate (R00762, EC 3.1.3.11). Catalysed by fructose-1,6-bisphosphatase III: BFC22_03985.
7. D-Fructose 6-phosphate + D-Glyceraldehyde 3-phosphate <=> D-Erythrose 4-phosphate + D-Xylulose 5-phosphate (R01067, EC 2.2.1.1). Catalysed by transketolase: BFC22_06570.
8. D-Erythrose 4-phosphate + Glycerone phosphate => Sedoheptulose 1,7-bisphosphate. Sedoheptulose 1,7-bisphosphate <=> Glycerone phosphate + D-Erythrose 4-phosphate (R01829, EC 4.1.2.13). Catalysed by fructose-bisphosphate aldolase, class II: BFC22_01950.
9. From the product of step 7: D-Erythrose 4-phosphate + D-Fructose 6-phosphate => Sedoheptulose 7-phosphate + D-Glyceraldehyde 3-phosphate. Sedoheptulose 7-phosphate + D-Glyceraldehyde 3-phosphate <=> D-Erythrose 4-phosphate + D-Fructose 6-phosphate (R08575, EC 2.2.1.2). Catalysed by transaldolase: BFC22_12185.
10. From the product of step 8: Sedoheptulose 1,7-bisphosphate => Sedoheptulose 7-phosphate. Reaction R01845. No gene is listed for this step.
11. Sedoheptulose 7-phosphate + D-Glyceraldehyde 3-phosphate <=> D-Ribose 5-phosphate + D-Xylulose 5-phosphate (R01641, EC 2.2.1.1). Catalysed by transketolase: BFC22_06570.
12. D-Ribose 5-phosphate <=> D-Ribulose 5-phosphate (R01056, EC 5.3.1.6). Catalysed by ribose 5-phosphate isomerase A: BFC22_11845.
13. From the product of step 11: D-Xylulose 5-phosphate => D-Ribulose 5-phosphate. D-Ribulose 5-phosphate <=> D-Xylulose 5-phosphate (R01529, EC 5.1.3.1). Catalysed by ribulose-phosphate 3-epimerase: BFC22_08095.
14. D-Ribulose 5-phosphate => D-Ribulose 1,5-bisphosphate. Reaction R01523. No gene is listed for this step.

This pathway is Carbon fixation in photosynthetic organisms - Carnobacterium divergens.
KEGG pathway cdj00710
Class: Metabolism > Energy metabolism
